Homologous recombination - Paraflavitalea soli
KEGG pathway pseg03440
Organism: Paraflavitalea soli (Prokaryotes > Bacteria > Bacteroidota > Paraflavitalea)
Derived from the reference map by orthology, which does not show that the pathway is active here.
Class: Genetic Information Processing > Replication and repair

Genes
recJ (D3H65_18415): single-stranded-DNA-specific exonuclease RecJ [K07462; EC 3.1.-.-]
ssb (D3H65_07510): single-stranded DNA-binding protein [K03111]
D3H65_04960: single-stranded DNA-binding protein [K03111]
D3H65_20915: single-stranded DNA-binding protein [K03111]
ssb (D3H65_17955): single-stranded DNA-binding protein [K03111]
recF (D3H65_07755): DNA replication and repair protein RecF [K03629]
recO (D3H65_25705): DNA repair protein RecO [K03584]
recR (D3H65_21345): recombination protein RecR [K06187]
recA (D3H65_23275): recombinase RecA [K03553]
D3H65_23255: DNA polymerase I [K02335; EC 2.7.7.7]
ruvA (D3H65_29255): Holliday junction branch migration protein RuvA [K03550]
ruvB (D3H65_27030): Holliday junction branch migration DNA helicase RuvB [K03551; EC 5.6.2.4]
ruvC (D3H65_26935): crossover junction endodeoxyribonuclease RuvC [K01159; EC 3.1.21.10]
recG (D3H65_28425): ATP-dependent DNA helicase RecG [K03655; EC 5.6.2.4]
D3H65_28020: hypothetical protein [K03582; EC 3.1.11.5]
recC (D3H65_28025): exodeoxyribonuclease V subunit gamma [K03583; EC 3.1.11.5]
recD (D3H65_28030): exodeoxyribonuclease V subunit alpha [K03581; EC 3.1.11.5]
D3H65_03435: DNA polymerase III subunit alpha [K02337; EC 2.7.7.7]
dnaN (D3H65_22920): DNA polymerase III subunit beta [K02338; EC 2.7.7.7]
D3H65_27560: DNA polymerase III subunit gamma/tau [K02343; EC 2.7.7.7]
holA (D3H65_13805): DNA polymerase III subunit delta [K02340; EC 2.7.7.7]
D3H65_20970: hypothetical protein [K02341; EC 2.7.7.7]
D3H65_08335: DNA polymerase III subunit epsilon [K02342; EC 2.7.7.7]
D3H65_14455: 3'-5' exonuclease [K02342; EC 2.7.7.7]
priA (D3H65_08250): primosomal protein N' [K04066; EC 5.6.2.4]
